MapMan bin: Protein homeostasis > ubiquitin-proteasome system > 26S proteasome > 20S core particle > beta-type components
Species: Medicago truncatula
Database: MapMan bin assignment (PLAZA 5.0)
Identifier: 19.2.5.1.2
Parent bin: Protein homeostasis > ubiquitin-proteasome system > 26S proteasome > 20S core particle
Child terms with annotated genes: Protein homeostasis > ubiquitin-proteasome system > 26S proteasome > 20S core particle > beta-type components > component beta type-1 (1); Protein homeostasis > ubiquitin-proteasome system > 26S proteasome > 20S core particle > beta-type components > component beta type-2 (2); Protein homeostasis > ubiquitin-proteasome system > 26S proteasome > 20S core particle > beta-type components > component beta type-3 (2); Protein homeostasis > ubiquitin-proteasome system > 26S proteasome > 20S core particle > beta-type components > component beta type-4 (2); Protein homeostasis > ubiquitin-proteasome system > 26S proteasome > 20S core particle > beta-type components > component beta type-5 (1); Protein homeostasis > ubiquitin-proteasome system > 26S proteasome > 20S core particle > beta-type components > component beta type-6 (2); Protein homeostasis > ubiquitin-proteasome system > 26S proteasome > 20S core particle > beta-type components > component beta type-7 (2)

Protein homeostasis > ubiquitin-proteasome system > 26S proteasome > 20S core particle > beta-type components > component beta type-1 (1):
Medtr3g109210

Protein homeostasis > ubiquitin-proteasome system > 26S proteasome > 20S core particle > beta-type components > component beta type-2 (2):
Medtr7g032930, Medtr7g037830

Protein homeostasis > ubiquitin-proteasome system > 26S proteasome > 20S core particle > beta-type components > component beta type-3 (2):
- Medtr4g087680
- Medtr7g088490

Protein homeostasis > ubiquitin-proteasome system > 26S proteasome > 20S core particle > beta-type components > component beta type-4 (2):
Medtr5g006840 Medtr5g012470

Protein homeostasis > ubiquitin-proteasome system > 26S proteasome > 20S core particle > beta-type components > component beta type-5 (1):
Medtr3g089040

Protein homeostasis > ubiquitin-proteasome system > 26S proteasome > 20S core particle > beta-type components > component beta type-6 (2):
- Medtr2g098010
- Medtr5g079740

Protein homeostasis > ubiquitin-proteasome system > 26S proteasome > 20S core particle > beta-type components > component beta type-7 (2):
- Medtr4g060540
- Medtr6g084450
